Pentose phosphate pathway in Nocardia acidivorans NBRC 108247
Subsystem of EMBL GEMs Nocardia acidivorans NBRC 108247, a genome-scale metabolic model of Nocardia acidivorans NBRC 108247. It holds 9 reactions and 11 genes.
The model file names no subsystems; reactions are grouped by the subsystem or pathway that their identifiers have in BiGG, VMH, KEGG or MetaCyc, so a group may be only a fragment of its pathway.

1. 2-dehydro-3-deoxy-phosphogluconate aldolase, EC 4.1.2.55
   2-Dehydro-3-deoxy-D-gluconate 6-phosphate -> Glyceraldehyde 3-phosphate + Pyruvate  (cytosol)
   Genes: WP_067564285.1 or WP_067570975.1

2. Transaldolase, EC 2.2.1.2
   Glyceraldehyde 3-phosphate + Sedoheptulose 7-phosphate <-> D-Erythrose 4-phosphate + D-Fructose 6-phosphate  (cytosol)
   Genes: WP_067564602.1

3. Transketolase, EC 2.2.1.1
   D-Erythrose 4-phosphate + D-Xylulose 5-phosphate <-> D-Fructose 6-phosphate + Glyceraldehyde 3-phosphate  (cytosol)
   Genes: WP_067564603.1

4. Transketolase, EC 2.2.1.1
   Alpha-D-Ribose 5-phosphate + D-Xylulose 5-phosphate <-> Glyceraldehyde 3-phosphate + Sedoheptulose 7-phosphate  (cytosol)
   Genes: WP_067564603.1

5. Glucose 6-phosphate dehydrogenase, EC 1.1.1.49
   D-Glucose 6-phosphate + NADP+ <-> 6-phospho-D-glucono-1,5-lactone + H+ + NADPH  (cytosol)
   Genes: WP_067564600.1

6. 6-phosphogluconolactonase, EC 3.1.1.31
   6-phospho-D-glucono-1,5-lactone + H2O -> 6-Phospho-D-gluconate + H+  (cytosol)
   Genes: WP_067564597.1

7. Phosphogluconate dehydrogenase, EC 1.1.1.44
   6-Phospho-D-gluconate + NADP+ -> CO2 + NADPH + D-Ribulose 5-phosphate  (cytosol)
   Genes: WP_067567196.1 or WP_067574827.1

8. Ribulose 5-phosphate 3-epimerase, EC 5.1.3.1
   D-Ribulose 5-phosphate <-> D-Xylulose 5-phosphate  (cytosol)
   Genes: WP_067564498.1

9. Ribose-5-phosphate isomerase, EC 5.3.1.6
   Alpha-D-Ribose 5-phosphate <-> D-Ribulose 5-phosphate  (cytosol)
   Genes: WP_067565730.1 or WP_067566700.1

Genes: WP_067564285.1, WP_067570975.1, WP_067564600.1, WP_067567196.1, WP_067574827.1, WP_067564597.1, WP_067564498.1, WP_067565730.1, WP_067566700.1, WP_067564602.1, WP_067564603.1